# RNA biosynthesis > transcriptional regulation > AHL transcription factor superfamily > clade-A transcription factor (AHL)

Organism: Beta vulgaris
Source: MapMan bin assignment (PLAZA 5.0)

Genes assigned to this bin (9):
EL10Ac9g21560, EL10Ac4g09052, EL10Ac2g03741, EL10Ac2g04707, EL10Ac1g00909, EL10Ac1g01065, EL10Ac5g12132, EL10Ac1g01864, EL10Ac5g12645

Identifier: 15.5.8.1
Parent bin: RNA biosynthesis > transcriptional regulation > AHL transcription factor superfamily
